Pathway: Sulfur relay system - Onychostoma macrolepis
KEGG pathway omc04122
Organism: Onychostoma macrolepis (Eukaryotes > Animals > Fishes > Cypriniformes)
Derived from the reference map by orthology, which does not show that the pathway is active here.
Class: Genetic Information Processing > Folding, sorting and degradation

Interactions and regulation (reference wiring, genes placed by orthology)
  nfs1 activates mpst.
  mpst activates mocs3.
  ctu1 activates ctu2.
  nfs1 activates mocs3.
  urm1 activates mocs3.
  131548173 [MOCS2B] binds mocs3 and mocs2.

Genes
  mpst (131537522): 3-mercaptopyruvate sulfurtransferase [K01011; EC 2.8.1.1, 2.8.1.2]
  131548173: molybdopterin synthase catalytic subunit [K03635; EC 2.8.1.12]
  nfs1 (131549868): cysteine desulfurase, mitochondrial [K04487; EC 2.8.1.7]
  mocs3 (131523406): adenylyltransferase and sulfurtransferase MOCS3 [K11996; EC 2.7.7.80, 2.8.1.11]
  urm1 (131547883): ubiquitin-related modifier 1 isoform X1 [K12161]
  ctu1 (131545550): cytoplasmic tRNA 2-thiolation protein 1 [K14168; EC 2.7.7.-]
  ctu2 (131544948): cytoplasmic tRNA 2-thiolation protein 2 [K14169]
  mocs2 (131548174): molybdopterin synthase sulfur carrier subunit [K21232]
